Pathway: Peroxisome - Desulfofustis limnaeus
KEGG pathway dlm04146
Organism: Desulfofustis limnaeus (Prokaryotes > Bacteria > Thermodesulfobacteriota > Desulfofustis)
The steps and any description are KEGG's general ones. This genome's genes are matched to them by orthology.
Class: Cellular Processes > Transport and catabolism

Genes
DPPLL_02130: AMP-binding protein [K01897; EC 6.2.1.3]
DPPLL_26830: AMP-dependent synthetase [K01897; EC 6.2.1.3]
DPPLL_31070: AMP-dependent synthetase [K01897; EC 6.2.1.3]
DPPLL_08180: NADH pyrophosphatase [K03426; EC 3.6.1.22]
DPPLL_34060: malonyl-CoA decarboxylase [K01578; EC 4.1.1.9]
DPPLL_22750: serine--glyoxylate aminotransferase [K00830; EC 2.6.1.44, 2.6.1.45, 2.6.1.51]
sodA (DPPLL_08380): superoxide dismutase [K04564; EC 1.15.1.1]
sodB (DPPLL_22360): superoxide dismutase [K04564; EC 1.15.1.1]
